Glycerolipid metabolism - Actinoalloteichus fjordicus
KEGG pathway acad00561
Organism: Actinoalloteichus fjordicus (Prokaryotes > Bacteria > Actinomycetota > Actinoalloteichus)
The steps and any description are KEGG's general ones. This genome's genes are matched to them by orthology.
Class: Metabolism > Lipid metabolism

## Reactions
1-Acyl-sn-glycerol 3-phosphate => Phosphatidate. Phosphatidate + CoA <=> 1-Acyl-sn-glycerol 3-phosphate + Acyl-CoA (R02241, EC 2.3.1.51). Catalysed by 1-acyl-sn-glycerol-3-phosphate acyltransferase: UA74_08360, UA74_10070, UA74_24825.
1,2-Diacyl-sn-glycerol => Triacylglycerol. Triacylglycerol + CoA <=> 1,2-Diacyl-sn-glycerol + Acyl-CoA (R02251, EC 2.3.1.20). Catalysed by wax synthase / diacylglycerol O-acyltransferase: UA74_26495.
sn-Glycerol 3-phosphate => Glycerol. sn-Glycerol 3-phosphate + H2O <=> Glycerol + Orthophosphate (R00841, EC 3.1.3.21). Catalysed by glycerol-1-phosphatase: UA74_21560.
Glycerol => sn-Glycerol 3-phosphate. ATP + Glycerol <=> ADP + sn-Glycerol 3-phosphate (R00847, EC 2.7.1.30). Catalysed by glycerol kinase: UA74_26980.
Digalactosyl-diacylglycerol => 1,2-Diacyl-3-beta-D-galactosyl-sn-glycerol. Digalactosyl-diacylglycerol + H2O <=> 1,2-Diacyl-3-beta-D-galactosyl-sn-glycerol + D-Galactose (R04470, EC 3.2.1.22). Catalysed by alpha-galactosidase: UA74_18510.
1,2-Diacyl-sn-glycerol => 1,2-Diacyl-3-alpha-D-glucosyl-sn-glycerol. UDP-glucose + 1,2-Diacyl-sn-glycerol <=> UDP + 1,2-Diacyl-3-alpha-D-glucosyl-sn-glycerol (R10850, EC 2.4.1.337). Catalysed by 1,2-diacylglycerol 3-alpha-glucosyltransferase: UA74_21180.
Glycerone => Glycerone phosphate. Phosphoenolpyruvate + Glycerone <=> Pyruvate + Glycerone phosphate (R01012, EC 2.7.1.121). Catalysed by phosphoenolpyruvate---glycerone phosphotransferase subunit DhaK: UA74_07155; phosphoenolpyruvate---glycerone phosphotransferase subunit DhaL: UA74_07160; phosphoenolpyruvate---glycerone phosphotransferase subunit DhaM: UA74_07165.
D-Glyceraldehyde <=> D-Glycerate. D-Glyceraldehyde + NAD+ + H2O <=> D-Glycerate + NADH + H+ (R01752, EC 1.2.1.3). Catalysed by aldehyde dehydrogenase (NAD+): UA74_07955, UA74_13565, UA74_14380, UA74_27400.
D-Glycerate => 2-Phospho-D-glycerate. D-Glycerate + ATP <=> 2-Phospho-D-glycerate + ADP (R08572, EC 2.7.1.165). Catalysed by glycerate 2-kinase: UA74_21810, UA74_25005.
Glycerol <=> D-Glyceraldehyde. Glycerol + NADP+ <=> D-Glyceraldehyde + NADPH + H+ (R01041, EC 1.1.1.2). Catalysed by alcohol dehydrogenase (NADP+): UA74_25320.
